AGORA2 Bacillus timonensis 10403023: Pyruvate metabolism
Organism: Bacillus timonensis 10403023
14 reactions and 22 genes.

reaction | equation | compartment | EC | gene rule | PMID
AACGLYDH: aldehyde dehydrogenase (aminoacetaldehyde, nad[c]) | Aminoacetaldehyde + H2O + NAD+ <=> Glycine + 2 H+ + NADH | cytosol | 1.2.1.3 | g.23344.CDS.1434 or g.23344.CDS.1916 or g.23344.CDS.226 or g.23344.CDS.1352 | -
ACKr: acetate kinase | Acetate + ATP <=> Acetyl phosphate + ADP | cytosol | 2.7.2.1 | g.23344.CDS.3269 | -
PTAr: phosphotransacetylase | Acetyl-CoA + phosphate <=> Acetyl phosphate + CoA | cytosol | 2.3.1.8 | g.23344.CDS.2142 | -
AKGS: 2-Oxogluterate synthase | CO2 + NADH + Succinyl-CoA => 2-Oxoglutarate + CoA + NAD+ | cytosol | 1.2.4.2, 1.8.1.4, 2.3.1.61 | g.23344.CDS.2235 or g.23344.CDS.2873 | -
ALCD19: alcohol dehydrogenase (glycerol) | D-Glyceraldehyde + H+ + NADH <=> Glycerol + NAD+ | cytosol | 1.1.1.1 | g.23344.CDS.1055 or g.23344.CDS.3816 or g.23344.CDS.1925 | -
ALCD4: alcohol dehydrogenase (butanol) | butanol + NAD+ <=> Butanal + H+ + NADH | cytosol | 1.1.1.- | unknown gene and g.23344.CDS.1385 | -
LACL: S lactate acetaldehyde lyase formate forming | L-lactate => Acetaldehyde + Formate | cytosol | - | g.23344.CDS.3445 | -
L_LACD: L-Lactate dehydrogenase, irreversible | 2 Ferricytochrome c + L-lactate => 2 Ferrocytochrome C + 2 H+ + Pyruvate | cytosol | - | g.23344.CDS.1427 | -
PFL: pyruvate formate lyase | CoA + Pyruvate => Acetyl-CoA + Formate | cytosol | 2.3.1.54 | g.23344.CDS.3432 or g.23344.CDS.3565 | -
ACCOACL: Acetyl-CoA:carbon-dioxide ligase (ADP-forming) | Acetyl-CoA + Carboxybiotin-carboxyl-carrier protein => Holocarboxylase (biotin covalent bound to Lys residue of apoC) + Malonyl-CoA | cytosol | 6.4.1.2 | (g.23344.CDS.3007 or g.23344.CDS.4525 or g.23344.CDS.4092) and (g.23344.CDS.4092 or g.23344.CDS.4525 or g.23344.CDS.3584) | -
L_LACD2: L-Lactate dehydrogenase (ubiquinone) | L-lactate + Ubiquinone-8 => Pyruvate + Ubiquinol-8 | cytosol | 1.1.2.3 | g.23344.CDS.1427 | -
L_LACD3: L-Lactate dehydrogenase (menaquinone) | L-lactate + Menaquinone 8 => Menaquinol 8 + Pyruvate | cytosol | 1.1.2.3 | g.23344.CDS.1427 | -
ME2: Malic Enzyme (NADP) | L-malate + NADP+ => CO2 + NADPH + Pyruvate | cytosol | 1.1.1.40 | g.23344.CDS.3881 | -
MGSA: Methylglyoxal Synthase | Dihydroxyacetone phosphate => methylglyoxal + phosphate | cytosol | 4.2.3.3 | g.23344.CDS.4520 | -